MapMan bin: Cell cycle organisation > mitosis and meiosis > chromosome segregation > kinetochore proteins > NDC80 outer kinetochore complex > component NDC80
Species: Davidia involucrata
Database: MapMan bin assignment (PLAZA 5.0)
Identifier: 13.3.2.3.2.1
Parent bin: Cell cycle organisation > mitosis and meiosis > chromosome segregation > kinetochore proteins > NDC80 outer kinetochore complex

Genes assigned to this bin (1):
- Dinv19347
